Organism: Malus domestica
Source: MapMan bin assignment (PLAZA 5.0)

Genes assigned to this bin (3):
- MD03G1005200
- MD11G1006700
- MD11G1007700

MapMan bin: Protein modification > lipidation > glycophosphatidylinositol (GPI) anchor addition > GPI pre-assembly > GPI N-acetylglucosamine transferase complex > component PIG-A
Identifier: 18.3.4.1.1.1
Parent bin: Protein modification > lipidation > glycophosphatidylinositol (GPI) anchor addition > GPI pre-assembly > GPI N-acetylglucosamine transferase complex
